ZBTB49: predicted functional interactions
Reactome functional interaction network. Organism: Homo sapiens.

ZBTB49 has a predicted functional interaction (classifier score) with INSM2 (0.89), KLF16 (0.89), SCRT1 (0.89), VEZF1 (0.91), ZBTB17 (0.91), ZBTB2 (0.97), ZBTB26 (0.89), ZBTB37 (0.89), ZBTB39 (0.89), ZBTB45 (0.89), ZBTB46 (0.89), ZBTB6 (0.89), ZBTB7B (0.89), ZBTB8A (0.96), ZFY (0.89), ZNF140 (0.89), ZNF141 (0.91), ZNF143 (0.89), ZNF287 (0.89), ZNF296 (0.89), ZNF304 (0.89), ZNF329 (0.89), ZNF354C (0.89), ZNF407 (0.89), ZNF410 (0.89), ZNF485 (0.89), ZNF568 (0.89), ZNF597 (0.89), ZNF653 (0.89), ZNF668 (0.89), ZNF683 (0.89), ZNF692 (0.89), ZNF71 (0.89), ZNF76 (0.89), ZNF777 (0.89), ZNF784 (0.89), ZNF8 (0.89), ZSCAN2 (0.89).